L-serine biosynthesis in Kuraishia capsulata CBS 1993

Class: Amino-acid biosynthesis. Proteins placed by automatic annotation (unreviewed entries).

Sub-pathway: L-serine from 3-phospho-D-glycerate
Step 1 of 3: phosphoglycerate dehydrogenase (EC 1.1.1.95); 2-oxoglutarate reductase (EC 1.1.1.399). Genes: KUCA_T00001577001 (W6MLD5)
  (2R)-3-phosphoglycerate + NAD(+) = 3-phosphooxypyruvate + NADH + H(+) [RHEA:12641]
  (R)-2-hydroxyglutarate + NAD(+) = 2-oxoglutarate + NADH + H(+) [RHEA:49612]
Step 2 of 3: phosphoserine transaminase (EC 2.6.1.52). Genes: KUCA_T00002727001 (W6MKZ8)
  O-phospho-L-serine + 2-oxoglutarate = 3-phosphooxypyruvate + L-glutamate [RHEA:14329]
  4-(phosphooxy)-L-threonine + 2-oxoglutarate = (R)-3-hydroxy-2-oxo-4-phosphooxybutanoate + L-glutamate [RHEA:16573]

Not placed at a step:
Other members. Genes: KUCA_T00004333001 (W6MNZ6)
